Cell cycle organisation > DNA replication > maturation > flap structure-specific endonuclease (FEN1)
Oryza brachyantha, MapMan bin assignment (PLAZA 5.0)

Identifier: 13.2.4.2
Parent bin: Cell cycle organisation > DNA replication > maturation

Genes assigned to this bin (2):
- LOC102714742 (flap endonuclease 1-A)
- LOC102721539 (flap endonuclease 1-B)
